Pathway: Ascorbate and aldarate metabolism - Vibrio cholerae O1 O395
KEGG pathway vcr00053
Organism: Vibrio cholerae O1 O395 (Prokaryotes > Bacteria > other Gammaproteobacteria > Vibrio)
Projected from a reference pathway through KEGG orthologs, so not all of it need apply to this organism.
Class: Metabolism > Carbohydrate metabolism

[Ascorbate degradation, ascorbate => D-xylulose-5P (module M00550, complete in this genome)]
1) Ascorbate => L-Ascorbate 6-phosphate. Protein N(pi)-phospho-L-histidine + Ascorbate <=> Protein histidine + L-Ascorbate 6-phosphate (R07671, EC 2.7.1.194). Catalysed by ascorbate PTS system EIIA or EIIAB component: VC395_A0282; ascorbate PTS system EIIB component: sgaT (VC395_A0283).
2) L-Ascorbate 6-phosphate => 3-Dehydro-L-gulonate 6-phosphate. L-Ascorbate 6-phosphate + H2O <=> 3-Dehydro-L-gulonate 6-phosphate (R07677, EC 3.1.1.-). Catalysed by L-ascorbate 6-phosphate lactonase: VC395_A0285.
3) 3-Dehydro-L-gulonate 6-phosphate => L-Xylulose 5-phosphate. 3-Dehydro-L-gulonate 6-phosphate + H+ <=> L-Xylulose 5-phosphate + CO2 (R07125, EC 4.1.1.85). Catalysed by 3-dehydro-L-gulonate-6-phosphate decarboxylase: VC395_A0279.
4) L-Xylulose 5-phosphate => L-Ribulose 5-phosphate. L-Ribulose 5-phosphate <=> L-Xylulose 5-phosphate (R03244, EC 5.1.3.22). Catalysed by L-ribulose-5-phosphate 3-epimerase: VC395_A0278.
5) L-Ribulose 5-phosphate <=> D-Xylulose 5-phosphate (R05850, EC 5.1.3.4). Catalysed by L-ribulose-5-phosphate 4-epimerase: VC395_A0281.

[Further reactions]
UDP-glucose => UDP-glucuronate. UDP-glucose + H2O + 2 NAD+ <=> UDP-glucuronate + 2 NADH + 2 H+ (R00286, EC 1.1.1.22). Catalysed by UDPglucose 6-dehydrogenase: ugd (VC395_A0535).
D-Glucuronolactone <=> D-Glucarate. D-Glucuronolactone + NAD+ + 2 H2O <=> D-Glucarate + NADH + H+ (R02957, EC 1.2.1.3). Catalysed by aldehyde dehydrogenase (NAD+): aldA-1 (VC395_0836).
2,5-Dioxopentanoate <=> 2-Oxoglutarate. 2,5-Dioxopentanoate + NADP+ + H2O <=> 2-Oxoglutarate + NADPH + H+ (R00264, EC 1.2.1.3). Catalysed by aldehyde dehydrogenase (NAD+): aldA-1.

[Modules complete in this genome]
Ascorbate degradation, ascorbate => D-xylulose-5P (M00550)
